Lipoprotein biosynthesis (diacylglyceryl transfer) in Pseudochrobactrum asaccharolyticum

Class: Protein modification. Proteins placed by automatic annotation (unreviewed entries).

Member: phosphatidylglycerol--prolipoprotein diacylglyceryl transferase (EC 2.5.1.145). Genes: lgt (DFR47_104158, A0A366DZ34)
  L-cysteinyl-[prolipoprotein] + a 1,2-diacyl-sn-glycero-3-phospho-(1'-sn-glycerol) = an S-1,2-diacyl-sn-glyceryl-L-cysteinyl-[prolipoprotein] + sn-glycerol 1-phosphate + H(+) [RHEA:56712]
